Pathway: Valine, leucine and isoleucine degradation - Bradyrhizobium brasilense CB627
KEGG pathway bbra00280
Organism: Bradyrhizobium brasilense CB627 (Prokaryotes > Bacteria > Alphaproteobacteria > Bradyrhizobium)
Genes are placed on KEGG's reference pathway by orthology. The organism may not use every step.
Class: Metabolism > Amino acid metabolism

## Leucine degradation, leucine => acetoacetate + acetyl-CoA (module M00036, complete in this genome)
1. L-Leucine <=> 4-Methyl-2-oxopentanoate. L-Leucine + 2-Oxoglutarate <=> 4-Methyl-2-oxopentanoate + L-Glutamate (R01090, EC 2.6.1.42). Catalysed by branched-chain amino acid aminotransferase: QA636_36970.
2. 4-Methyl-2-oxopentanoate + Enzyme N6-(lipoyl)lysine => [Dihydrolipoyllysine-residue (2-methylpropanoyl)transferase] S-(3-methylbutanoyl)dihydrolipoyllysine. 4-Methyl-2-oxopentanoate + Thiamin diphosphate <=> 3-Methyl-1-hydroxybutyl-ThPP + CO2 (R07601, EC 1.2.4.4). Catalysed by 2-oxoisovalerate dehydrogenase E1 component subunit alpha: pdhA (QA636_17970); 2-oxoisovalerate dehydrogenase E1 component subunit beta: QA636_17975. Then: 3-Methyl-1-hydroxybutyl-ThPP + Enzyme N6-(lipoyl)lysine <=> [Dihydrolipoyllysine-residue (2-methylpropanoyl)transferase] S-(3-methylbutanoyl)dihydrolipoyllysine + Thiamin diphosphate (R07602, EC 1.2.4.4). Catalysed by 2-oxoisovalerate dehydrogenase E1 component subunit alpha: pdhA; 2-oxoisovalerate dehydrogenase E1 component subunit beta: QA636_17975.
3. [Dihydrolipoyllysine-residue (2-methylpropanoyl)transferase] S-(3-methylbutanoyl)dihydrolipoyllysine => 3-Methylbutanoyl-CoA + Enzyme N6-(dihydrolipoyl)lysine. 3-Methylbutanoyl-CoA + Enzyme N6-(dihydrolipoyl)lysine <=> CoA + [Dihydrolipoyllysine-residue (2-methylpropanoyl)transferase] S-(3-methylbutanoyl)dihydrolipoyllysine (R04097, EC 2.3.1.168). Catalysed by 2-oxoisovalerate dehydrogenase E2 component (dihydrolipoyl transacylase): QA636_17980.
4. Enzyme N6-(dihydrolipoyl)lysine => Enzyme N6-(lipoyl)lysine. Enzyme N6-(dihydrolipoyl)lysine + NAD+ <=> Enzyme N6-(lipoyl)lysine + NADH + H+ (R07618, EC 1.8.1.4). Catalysed by dihydrolipoyl dehydrogenase: lpdA (QA636_02155), lpdA (QA636_22030).
5. From the product of step 3: 3-Methylbutanoyl-CoA => 3-Methylcrotonyl-CoA. 3-Methylbutanoyl-CoA + FAD <=> 3-Methylcrotonyl-CoA + FADH2 (R04095, EC 1.3.8.4, 1.3.8.7). Catalysed by acyl-CoA dehydrogenase: QA636_01195, QA636_02925, QA636_03155, QA636_08250, QA636_10500, QA636_10715, QA636_19105, QA636_24535, QA636_26320, QA636_26660, QA636_28095, QA636_30675, QA636_30710, QA636_32820, QA636_37170, QA636_41380; isovaleryl-CoA dehydrogenase: QA636_23620.
6. 3-Methylcrotonyl-CoA => 3-Methylglutaconyl-CoA. ATP + 3-Methylcrotonyl-CoA + HCO3- <=> ADP + Orthophosphate + 3-Methylglutaconyl-CoA (R04138, EC 6.4.1.4). Catalysed by 3-methylcrotonyl-CoA carboxylase alpha subunit: QA636_23610; 3-methylcrotonyl-CoA carboxylase beta subunit: QA636_23615, QA636_33790.
7. 3-Methylglutaconyl-CoA <=> (S)-3-Hydroxy-3-methylglutaryl-CoA. (S)-3-Hydroxy-3-methylglutaryl-CoA <=> 3-Methylglutaconyl-CoA + H2O (R02085, EC 4.2.1.18). Catalysed by methylglutaconyl-CoA hydratase: QA636_41230.
8. (S)-3-Hydroxy-3-methylglutaryl-CoA => Acetoacetate. (S)-3-Hydroxy-3-methylglutaryl-CoA <=> Acetyl-CoA + Acetoacetate (R01360, EC 4.1.3.4). Catalysed by hydroxymethylglutaryl-CoA lyase: QA636_00765, QA636_08245, QA636_23605.

## Propanoyl-CoA metabolism, propanoyl-CoA => succinyl-CoA (module M00741, complete in this genome)
1. Propanoyl-CoA => (S)-Methylmalonyl-CoA. ATP + Propanoyl-CoA + HCO3- <=> ADP + Orthophosphate + (S)-Methylmalonyl-CoA (R01859, EC 6.4.1.3). Catalysed by propionyl-CoA carboxylase alpha subunit: QA636_11765, QA636_19875; propionyl-CoA carboxylase beta subunit: QA636_11760, QA636_19540; acetyl-CoA/propionyl-CoA/long-chain acyl-CoA carboxylase, biotin carboxylase, biotin carboxyl carrier protein: QA636_33780.
2. (S)-Methylmalonyl-CoA <=> (R)-Methylmalonyl-CoA. (R)-Methylmalonyl-CoA <=> (S)-Methylmalonyl-CoA (R02765, EC 5.1.99.1). Catalysed by methylmalonyl-CoA/ethylmalonyl-CoA epimerase: mce (QA636_21565).
3. (R)-Methylmalonyl-CoA <=> Succinyl-CoA (R00833, EC 5.4.99.2). Catalysed by methylmalonyl-CoA mutase: QA636_30065, scpA (QA636_30075).

## Further reactions
3-Methyl-2-oxobutanoic acid + Thiamin diphosphate => 2-Methyl-1-hydroxypropyl-ThPP. 3-Methyl-2-oxobutanoic acid + Thiamin diphosphate <=> 2-Methyl-1-hydroxypropyl-ThPP + CO2 (R07599, EC 1.2.4.4). Catalysed by 2-oxoisovalerate dehydrogenase E1 component subunit alpha: pdhA; 2-oxoisovalerate dehydrogenase E1 component subunit beta: QA636_17975.
2-Methyl-1-hydroxypropyl-ThPP + Enzyme N6-(lipoyl)lysine <=> [Dihydrolipoyllysine-residue (2-methylpropanoyl)transferase] S-(2-methylpropanoyl)dihydrolipoyllysine + Thiamin diphosphate (R07600, EC 1.2.4.4). Catalysed by 2-oxoisovalerate dehydrogenase E1 component subunit alpha: pdhA; 2-oxoisovalerate dehydrogenase E1 component subunit beta: QA636_17975.
(S)-3-Methyl-2-oxopentanoic acid + Thiamin diphosphate => 2-Methyl-1-hydroxybutyl-ThPP. (S)-3-Methyl-2-oxopentanoic acid + Thiamin diphosphate <=> 2-Methyl-1-hydroxybutyl-ThPP + CO2 (R07603, EC 1.2.4.4). Catalysed by 2-oxoisovalerate dehydrogenase E1 component subunit alpha: pdhA; 2-oxoisovalerate dehydrogenase E1 component subunit beta: QA636_17975.
Enzyme N6-(lipoyl)lysine + 2-Methyl-1-hydroxybutyl-ThPP => [Dihydrolipoyllysine-residue (2-methylpropanoyl)transferase] S-(2-methylbutanoyl)dihydrolipoyllysine + Thiamin diphosphate. 2-Methyl-1-hydroxybutyl-ThPP + Enzyme N6-(lipoyl)lysine <=> [Dihydrolipoyllysine-residue (2-methylpropanoyl)transferase] S-(2-methylbutanoyl)dihydrolipoyllysine + Thiamin diphosphate (R07604, EC 1.2.4.4). Catalysed by 2-oxoisovalerate dehydrogenase E1 component subunit alpha: pdhA; 2-oxoisovalerate dehydrogenase E1 component subunit beta: QA636_17975.
[Dihydrolipoyllysine-residue (2-methylpropanoyl)transferase] S-(2-methylbutanoyl)dihydrolipoyllysine => (S)-2-Methylbutanoyl-CoA + Enzyme N6-(dihydrolipoyl)lysine. (S)-2-Methylbutanoyl-CoA + Enzyme N6-(dihydrolipoyl)lysine <=> CoA + [Dihydrolipoyllysine-residue (2-methylpropanoyl)transferase] S-(2-methylbutanoyl)dihydrolipoyllysine (R03174, EC 2.3.1.168). Catalysed by 2-oxoisovalerate dehydrogenase E2 component (dihydrolipoyl transacylase): QA636_17980.
(S)-2-Methylbutanoyl-CoA => 2-Methylbut-2-enoyl-CoA. (S)-2-Methylbutanoyl-CoA + Acceptor <=> 2-Methylbut-2-enoyl-CoA + Reduced acceptor (R03172, EC 1.3.8.1, 1.3.8.7). Catalysed by butyryl-CoA dehydrogenase: QA636_11970; acyl-CoA dehydrogenase: QA636_01195, QA636_02925, QA636_03155, QA636_08250, QA636_10500, QA636_10715, QA636_19105, QA636_24535, QA636_26320, QA636_26660, QA636_28095, QA636_30675, QA636_30710, QA636_32820, QA636_37170, QA636_41380.
2-Methylbut-2-enoyl-CoA => (2S,3S)-3-Hydroxy-2-methylbutanoyl-CoA. (2S,3S)-3-Hydroxy-2-methylbutanoyl-CoA <=> 2-Methylbut-2-enoyl-CoA + H2O (R04204, EC 4.2.1.17). Catalysed by enoyl-CoA hydratase: QA636_30150; 3-hydroxyacyl-CoA dehydrogenase / enoyl-CoA hydratase / 3-hydroxybutyryl-CoA epimerase: QA636_09320, QA636_39990.
(2S,3S)-3-Hydroxy-2-methylbutanoyl-CoA <=> 2-Methylacetoacetyl-CoA. (2S,3S)-3-Hydroxy-2-methylbutanoyl-CoA + NAD+ <=> 2-Methylacetoacetyl-CoA + NADH + H+ (R04203, EC 1.1.1.35). Catalysed by 3-hydroxyacyl-CoA dehydrogenase / enoyl-CoA hydratase / 3-hydroxybutyryl-CoA epimerase: QA636_09320, QA636_39990.
2-Methylacetoacetyl-CoA => Propanoyl-CoA + Acetyl-CoA. Propanoyl-CoA + Acetyl-CoA <=> CoA + 2-Methylacetoacetyl-CoA (R00927, EC 2.3.1.16). Catalysed by acetyl-CoA acyltransferase: QA636_06845, QA636_10140, QA636_40320, QA636_40650.
Acetyl-CoA <=> Acetoacetyl-CoA. 2 Acetyl-CoA <=> CoA + Acetoacetyl-CoA (R00238, EC 2.3.1.16, 2.3.1.9). Catalysed by acetyl-CoA C-acetyltransferase: QA636_06845, QA636_10140, QA636_40320, QA636_40650, QA636_09315, QA636_14225, QA636_19625, QA636_26245, QA636_26340, QA636_27790, QA636_30735, QA636_39995, QA636_41935.
[Dihydrolipoyllysine-residue (2-methylpropanoyl)transferase] S-(2-methylpropanoyl)dihydrolipoyllysine => 2-Methylpropanoyl-CoA + Enzyme N6-(dihydrolipoyl)lysine. 2-Methylpropanoyl-CoA + Enzyme N6-(dihydrolipoyl)lysine <=> CoA + [Dihydrolipoyllysine-residue (2-methylpropanoyl)transferase] S-(2-methylpropanoyl)dihydrolipoyllysine (R02662, EC 2.3.1.168). Catalysed by 2-oxoisovalerate dehydrogenase E2 component (dihydrolipoyl transacylase): QA636_17980.
2-Methylpropanoyl-CoA => 2-Methylprop-2-enoyl-CoA. 2-Methylpropanoyl-CoA + Acceptor <=> 2-Methylprop-2-enoyl-CoA + Reduced acceptor (R02661, EC 1.3.8.1, 1.3.8.7). Catalysed by butyryl-CoA dehydrogenase: QA636_11970; acyl-CoA dehydrogenase: QA636_01195, QA636_02925, QA636_03155, QA636_08250, QA636_10500, QA636_10715, QA636_19105, QA636_24535, QA636_26320, QA636_26660, QA636_28095, QA636_30675, QA636_30710, QA636_32820, QA636_37170, QA636_41380.
2-Methylprop-2-enoyl-CoA => (S)-3-Hydroxyisobutyryl-CoA. 2-Methylprop-2-enoyl-CoA + H2O <=> (S)-3-Hydroxyisobutyryl-CoA (R04224, EC 4.2.1.17). Catalysed by enoyl-CoA hydratase: QA636_30150; 3-hydroxyacyl-CoA dehydrogenase / enoyl-CoA hydratase / 3-hydroxybutyryl-CoA epimerase: QA636_09320, QA636_39990.
(S)-3-Hydroxyisobutyrate <=> (S)-Methylmalonate semialdehyde. (S)-3-Hydroxyisobutyrate + NAD+ <=> (S)-Methylmalonate semialdehyde + NADH + H+ (R05066, EC 1.1.1.31). Catalysed by 3-hydroxyisobutyrate dehydrogenase: QA636_02650, mmsB (QA636_26185), QA636_40925.
(S)-Methylmalonate semialdehyde => Methylmalonate. (S)-Methylmalonate semialdehyde + NAD+ + H2O <=> Methylmalonate + NADH + H+ (R03869, EC 1.2.1.3). Catalysed by aldehyde dehydrogenase (NAD+): QA636_31260, QA636_31330, QA636_32960, QA636_34970, QA636_37740.
Methylmalonate => (R)-Methylmalonyl-CoA. Methylmalonate + CoA + ATP <=> (R)-Methylmalonyl-CoA + AMP + Diphosphate (R03383, EC 6.2.1.-). Catalysed by malonyl-CoA/methylmalonyl-CoA synthetase: QA636_01840.
3-Methylcrotonyl-CoA <=> 3-Hydroxyisovaleryl-CoA. 3-Hydroxyisovaleryl-CoA <=> 3-Methylcrotonyl-CoA + H2O (R04137, EC 4.2.1.17). Catalysed by enoyl-CoA hydratase: QA636_30150; 3-hydroxyacyl-CoA dehydrogenase / enoyl-CoA hydratase / 3-hydroxybutyryl-CoA epimerase: QA636_09320, QA636_39990.
Acetoacetate <=> Acetoacetyl-CoA. Succinyl-CoA + Acetoacetate <=> Succinate + Acetoacetyl-CoA (R00410, EC 2.8.3.5). Catalysed by 3-oxoacid CoA-transferase subunit A: QA636_06440; 3-oxoacid CoA-transferase subunit B: QA636_06445.
Acetoacetate => Acetoacetyl-CoA. ATP + Acetoacetate + CoA <=> AMP + Diphosphate + Acetoacetyl-CoA (R01357, EC 6.2.1.16). Catalysed by acetoacetyl-CoA synthetase: QA636_02430.
L-Valine <=> 3-Methyl-2-oxobutanoic acid. L-Valine + 2-Oxoglutarate <=> 3-Methyl-2-oxobutanoic acid + L-Glutamate (R01214, EC 2.6.1.42). Catalysed by branched-chain amino acid aminotransferase: QA636_36970.
2-Methyl-3-oxopropanoate => Propanoyl-CoA. 2-Methyl-3-oxopropanoate + CoA + NAD+ <=> Propanoyl-CoA + CO2 + NADH + H+ (R00922, EC 1.2.1.27). Catalysed by malonate-semialdehyde dehydrogenase (acetylating) / methylmalonate-semialdehyde dehydrogenase: QA636_26200, QA636_35235.
L-Isoleucine <=> (S)-3-Methyl-2-oxopentanoic acid. L-Isoleucine + 2-Oxoglutarate <=> (S)-3-Methyl-2-oxopentanoic acid + L-Glutamate (R02199, EC 2.6.1.42). Catalysed by branched-chain amino acid aminotransferase: QA636_36970.
L-3-Aminoisobutanoate <=> (S)-Methylmalonate semialdehyde. L-Alanine + (S)-Methylmalonate semialdehyde <=> Pyruvate + L-3-Aminoisobutanoate (R04187, EC 2.6.1.18). Catalysed by beta-alanine--pyruvate transaminase: QA636_11005.

## Other genes on the map
QA636_26940: NAD(P)-dependent oxidoreductase

## Modules complete in this genome
Leucine degradation, leucine => acetoacetate + acetyl-CoA (M00036)
Propanoyl-CoA metabolism, propanoyl-CoA => succinyl-CoA (M00741)
